D-alanine biosynthesis in Thermosporothrix hazakensis

Class: Amino-acid biosynthesis. Proteins placed by automatic annotation (unreviewed entries).

Sub-pathway: D-alanine from L-alanine
Step 1 of 1: alanine racemase (EC 5.1.1.1). Genes: murF (EI42_03962, A0A326U430)
  L-alanine = D-alanine [RHEA:20249]
